CDP-diacylglycerol biosynthesis in Deinococcus humi

Class: Phospholipid metabolism. Proteins placed by automatic annotation (unreviewed entries).

Sub-pathway: CDP-diacylglycerol from sn-glycerol 3-phosphate
Step 3 of 3: phosphatidate cytidylyltransferase (EC 2.7.7.41). Genes: HNQ08_001499 (A0A7W8JSM4)
  a 1,2-diacyl-sn-glycero-3-phosphate + CTP + H(+) = a CDP-1,2-diacyl-sn-glycerol + diphosphate [RHEA:16229]
